Putrescine degradation in Corythaeola cristata

Class: Amine and polyamine degradation. Proteins placed by automatic annotation (unreviewed entries).

Sub-pathway: N-acetylputrescine from putrescine
Step 1 of 1: diamine N-acetyltransferase (EC 2.3.1.57). Genes: Sat1 (CORCRI_R06600, A0A851L921)
  an alkane-alpha,omega-diamine + acetyl-CoA = an N-acetylalkane-alpha,omega-diamine + CoA + H(+) [RHEA:11116]
  spermine + acetyl-CoA = N(1)-acetylspermine + CoA + H(+) [RHEA:33099]
  spermidine + acetyl-CoA = N(1)-acetylspermidine + CoA + H(+) [RHEA:28150]
